Lipopolysaccharide Biosynthesis / Recycling in Desulfobacter curvatus DSM 3379
Subsystem of EMBL GEMs Desulfobacter curvatus DSM 3379, a genome-scale metabolic model of Desulfobacter curvatus DSM 3379. It holds 53 reactions and 28 genes.
The model file names no subsystems; reactions are grouped by the subsystem or pathway that their identifiers have in BiGG, VMH, KEGG or MetaCyc, so a group may be only a fragment of its pathway.

reaction | equation | compartment | EC | gene rule | PMID
3-deoxy -D-manno-octulosonic -acid 8-phosphate synthase | D-Arabinose 5-phosphate + H2O + Phosphoenolpyruvate → 3-Deoxy-D-manno-octulosonate 8-phosphate + Phosphate | cytosol | 2.5.1.55 | WP_020587571.1 | -
3-deoxy-manno-octulosonate-8-phosphatase | H2O + 3-Deoxy-D-manno-octulosonate 8-phosphate → 3-Deoxy-D-manno-2-octulosonate + Phosphate | cytosol | 3.1.3.45 | WP_020587570.1 | -
3-deoxy-manno-octulosonate cytidylyltransferase | CTP + 3-Deoxy-D-manno-2-octulosonate → CMP-3-deoxy-D-manno-octulosonate + Diphosphate | cytosol | 2.7.7.38 | WP_020589952.1 | -
3-deoxy-D-manno-octulosonic acid transferase | CMP-3-deoxy-D-manno-octulosonate + 2,3,2'3'-Tetrakis(beta-hydroxymyristoyl)-D-glucosaminyl-1,6-beta-D-glucosamine 1,4'-bisphosphate → CMP + H+ + KDO-lipid IV(A) | cytosol | 2.4.99.12 | WP_020588417.1 | -
3-deoxy-D-manno-octulosonic acid transferase | CMP-3-deoxy-D-manno-octulosonate + KDO-lipid IV(A) → CMP + H+ + KDO(2)-lipid IV(A) | cytosol | 2.4.99.13 | WP_020588417.1 | -
Endotoxin Synthesis (lauroyl transferase) | Dodecanoyl-ACP (n-C12:0ACP) + KDO(2)-lipid IV(A) → Acyl carrier protein + KDO(2)-lipid IV(A) with laurate | cytosol | 2.3.1.241 | WP_020588404.1 | -
UDP-N-acetylglucosamine acyltransferase | (R)-3-Hydroxytetradecanoyl-[acyl-carrier protein] + UDP-N-acetyl-D-glucosamine ⇌ Acyl carrier protein + UDP-3-O-(3-hydroxytetradecanoyl)-N-acetylglucosamine | cytosol | 2.3.1.129 | WP_020588833.1 or (WP_020586826.1 and WP_020588833.1) | -
UDP-2-N-acetylglucose-2,3-diamine acyltransferase | (R)-3-Hydroxytetradecanoyl-[acyl-carrier protein] + UDP-2-N-acetylglucose-2,3-diamine ⇌ Acyl carrier protein + H+ + UDP-3-N-(3-hydroxytetradecanoyl)-2-N-acetylglucosediamine | cytosol | - | WP_020588833.1 | -
UDP-3-N-2-N-acetylglucosediamine deacetylase | H2O + UDP-3-N-(3-hydroxytetradecanoyl)-2-N-acetylglucosediamine → Acetate + UDP-3-N-(3-hydroxytetradecanoyl)-glucose-2,3-diamine | cytosol | - | - | -
UDP-3-N-(3-hydroxymyristoyl)glucosediamine 2-N-acyltransferase | (R)-3-Hydroxytetradecanoyl-[acyl-carrier protein] + UDP-3-N-(3-hydroxytetradecanoyl)-glucose-2,3-diamine → Acyl carrier protein + H+ + UDP-2,3-bis(3-hydroxytetradecanoyl)glucosediamine | cytosol | - | WP_020588834.1 | -
Lipid A disaccaride synthase (glucosediaminyl) | 2,3-Bis(3-hydroxytetradecanoyl)-beta-D-glucosediamine 1-phosphate + UDP-2,3-bis(3-hydroxytetradecanoyl)glucosediamine → H+ + UDP + Lipid A Disaccharide (glucosediaminyl) | cytosol | - | WP_020588831.1 | -
Tetraacyldisaccharide 4'kinase (glucosediaminyl) | ATP + Lipid A Disaccharide (glucosediaminyl) → ADP + H+ + 2,3,2'3'-Tetrakis(beta-hydroxymyristoyl)-D-glucosaminyl-1,6-beta-D-glucosediaminyl 1,4'-bisphosphate | cytosol | - | WP_020588416.1 | -
3-deoxy-D-manno-octulosonic acid transferase (glucosediaminyl) | CMP-3-deoxy-D-manno-octulosonate + 2,3,2'3'-Tetrakis(beta-hydroxymyristoyl)-D-glucosaminyl-1,6-beta-D-glucosediaminyl 1,4'-bisphosphate → CMP + H+ + KDO-lipid IV(A) (glucosediaminyl) | cytosol | - | WP_020588417.1 | -
3-deoxy-D-manno-octulosonic acid transferase (glucosediaminyl) | CMP-3-deoxy-D-manno-octulosonate + KDO-lipid IV(A) (glucosediaminyl) → CMP + H+ + KDO(2)-lipid IV(A) (glucosediaminyl) | cytosol | - | WP_020588417.1 | -
Endotoxin Synthesis (lauroyl transferase) (glucosediaminyl) | Dodecanoyl-ACP (n-C12:0ACP) + KDO(2)-lipid IV(A) (glucosediaminyl) → Acyl carrier protein + KDO(2)-lipid IV(A) with laurate (glucosediaminyl) | cytosol | - | WP_020588404.1 | -
Endotoxin Synthesis (myristoyl transferase) (glucosediaminyl) | Myristoyl-ACP (n-C14:0ACP) + KDO(2)-lipid IV(A) with laurate (glucosediaminyl) → Acyl carrier protein + KDO(2)-lipid (A) (glucosediaminyl) | cytosol | - | - | -
Heptosyltransferase I (LPS core synthesis) (glucosediaminyl) | ADP-L-glycero-D-manno-heptose + KDO(2)-lipid (A) (glucosediaminyl) → ADP + H+ + Heptosyl-kdo2-lipidA (glucosediaminyl) | cytosol | - | WP_020588406.1 | -
Heptosyltransferase II (LPS core synthesis) (glucosediaminyl) | ADP-L-glycero-D-manno-heptose + Heptosyl-kdo2-lipidA (glucosediaminyl) → ADP + H+ + Heptosyl-heptosyl-kdo2-lipidA (glucosediaminyl) | cytosol | - | WP_020588405.1 | -
Glucosyltransferase (LPS core synthesis) (glucosediamine) (glucosyl-(1->4Hep1)-heptosyl-(1->3)-heptosyl-(1->5)-kdo2-lipidA) | UDPglucose + Heptosyl-heptosyl-kdo2-lipidA (glucosediaminyl) → H+ + UDP + Glucosyl-heptosyl-heptosyl-kdo2-lipidA (glucosediamine) | cytosol | - | WP_083927948.1 | -
Heptosyltransferase (LPS core synthesis) (glucosediamine) (heptosyl-(1->3Hep2)-glucosyl-(1->4Hep1)-heptosyl-(1->3)-heptosyl-(1->5)-kdo2-lipidA) | ADP-L-glycero-D-manno-heptose + Glucosyl-heptosyl-heptosyl-kdo2-lipidA (glucosediamine) → ADP + H+ + Heptosyl-glucosyl-heptosyl-heptosyl-kdo2-lipidA (glucosediamine) | cytosol | - | - | -
Geobacter metallireucens modelified lipid A transport via ABC system (periplasm) | ATP [cytosol] + H2O [cytosol] + Heptosyl-glucosyl-heptosyl-heptosyl-kdo2-lipidA (glucosediamine) [cytosol] → ADP [cytosol] + H+ [cytosol] + Phosphate [cytosol] + Heptosyl-glucosyl-heptosyl-heptosyl-kdo2-lipidA (glucosediamine) [periplasm] | several | - | WP_020589763.1 | -
4-amino-4-deoxy-L-arabinotransferase (LPS lipid A modification, periplasmic face of membrane)) | Undecaprenyl phosphate-4-amino-4-deoxy-L-arabinose + Heptosyl-glucosyl-heptosyl-heptosyl-kdo2-lipidA (glucosediamine) → Undecaprenyl phosphate + 4-Amino-4-deoxy-L-arabinose modified core oligosaccharide lipid A (G. metallireducens, variant 2) | periplasm | - | - | -
G. metallireducens core lipid A transport via ABC system (periplasm to extracellular) | ATP [cytosol] + H2O [cytosol] + 4-Amino-4-deoxy-L-arabinose modified core oligosaccharide lipid A (G. metallireducens, variant 2) [periplasm] → ADP [cytosol] + H+ [cytosol] + Phosphate [cytosol] + 4-Amino-4-deoxy-L-arabinose modified core oligosaccharide lipid A (G. metallireducens, variant 2) [extracellular space] | several | - | - | -
Undecaprenyl phosphate transport (cytoplasm to periplasm) | Undecaprenyl phosphate [periplasm] → Undecaprenyl phosphate [cytosol] | several | - | - | -
Undecaprenyl phosphate-L-Ara4FN transferase | Undecaprenyl phosphate + Uridine 5''-diphospho-{beta}-4-deoxy-4-formamido-L-arabinose → Undecaprenyl phosphate-4-amino-4-formyl-L-arabinose + UDP | cytosol | - | WP_020587008.1 or WP_020589587.1 | -
Undecaprenyl phosphate-L-Ara4FN formylase | H2O + Undecaprenyl phosphate-4-amino-4-formyl-L-arabinose → Formate + Undecaprenyl phosphate-4-amino-4-deoxy-L-arabinose | cytosol | - | WP_020587010.1 | -
Transport (cytoplasm to periplasm) | Undecaprenyl phosphate-4-amino-4-deoxy-L-arabinose [cytosol] → Undecaprenyl phosphate-4-amino-4-deoxy-L-arabinose [periplasm] | several | - | - | -
4-amino-4-deoxy-L-arabinotransferase (LPS lipid A modification, periplasmic face of membrane)) | Undecaprenyl phosphate-4-amino-4-deoxy-L-arabinose + Heptosyl-glucosyl-heptosyl-heptosyl-kdo2-lipidA → Undecaprenyl phosphate + 4-Amino-4-deoxy-L-arabinose modified core oligosaccharide lipid A (G. metallireducens, variant 1) | periplasm | - | - | -
G. metallireducens core lipid A transport via ABC system (periplasm to extracellular) | ATP [cytosol] + H2O [cytosol] + 4-Amino-4-deoxy-L-arabinose modified core oligosaccharide lipid A (G. metallireducens, variant 1) [periplasm] → ADP [cytosol] + H+ [cytosol] + Phosphate [cytosol] + 4-Amino-4-deoxy-L-arabinose modified core oligosaccharide lipid A (G. metallireducens, variant 1) [extracellular space] | several | - | - | -
UDP-N-2,N-3-di-(3-hydroxyacyl)glucosediamine pyrophosphatase | H2O + UDP-2,3-bis(3-hydroxytetradecanoyl)glucosediamine → 2 H+ + UMP + 2,3-Bis(3-hydroxytetradecanoyl)-beta-D-glucosediamine 1-phosphate | cytosol | - | - | -
UDP-3-O-acetylglucosamine deacetylase | H2O + UDP-3-O-(3-hydroxytetradecanoyl)-N-acetylglucosamine → Acetate + UDP-3-O-(3-hydroxytetradecanoyl)-D-glucosamine | cytosol | 3.5.1.108 | WP_020588062.1 | -
UDP-3-O-(3-hydroxymyristoyl)glucosamine acyltransferase | (R)-3-Hydroxytetradecanoyl-[acyl-carrier protein] + UDP-3-O-(3-hydroxytetradecanoyl)-D-glucosamine → Acyl carrier protein + H+ + UDP-2,3-bis(3-hydroxytetradecanoyl)glucosamine | cytosol | 2.3.1.191 | WP_020588834.1 | -
Lipid A disaccaride synthase | 2,3-Bis(3-hydroxytetradecanoyl)-beta-D-glucosaminyl 1-phosphate + UDP-2,3-bis(3-hydroxytetradecanoyl)glucosamine → H+ + Lipid A Disaccharide + UDP | cytosol | 2.4.1.182 | WP_020588831.1 | -
Tetraacyldisaccharide 4'kinase | ATP + Lipid A Disaccharide → ADP + H+ + 2,3,2'3'-Tetrakis(beta-hydroxymyristoyl)-D-glucosaminyl-1,6-beta-D-glucosamine 1,4'-bisphosphate | cytosol | 2.7.1.130 | WP_020588416.1 | -
UDP-sugar hydrolase | H2O + UDP-2,3-bis(3-hydroxytetradecanoyl)glucosamine → 2 H+ + 2,3-Bis(3-hydroxytetradecanoyl)-beta-D-glucosaminyl 1-phosphate + UMP | cytosol | 3.6.1.54 | - | -
Endotoxin Synthesis (myristoyl transferase) | KDO(2)-lipid IV(A) with laurate + Myristoyl-ACP (n-C14:0ACP) → Acyl carrier protein + KDO(2)-lipid (A) | cytosol | 2.3.1.243 | - | -
Heptosyltransferase I (LPS core synthesis) | ADP-L-glycero-D-manno-heptose + KDO(2)-lipid (A) → ADP + H+ + Heptosyl-kdo2-lipidA | cytosol | 2.4 | WP_020588406.1 | -
Heptosyltransferase II (LPS core synthesis) | ADP-L-glycero-D-manno-heptose + Heptosyl-kdo2-lipidA → ADP + H+ + Heptosyl-heptosyl-kdo2-lipidA | cytosol | 2 | WP_020588405.1 | -
Glucosyltransferase (LPS core synthesis) (glucosyl-(1->4Hep1)-heptosyl-(1->3)-heptosyl-(1->5)-kdo2-lipidA) | Heptosyl-heptosyl-kdo2-lipidA + UDPglucose → H+ + UDP + Glucosyl-heptosyl-heptosyl-kdo2-lipidA | cytosol | - | WP_083927948.1 | -
Heptosyltransferase (LPS core synthesis) (heptosyl-(1->3Hep2)-glucosyl-(1->4Hep1)-heptosyl-(1->3)-heptosyl-(1->5)-kdo2-lipidA) | ADP-L-glycero-D-manno-heptose + Glucosyl-heptosyl-heptosyl-kdo2-lipidA → ADP + H+ + Heptosyl-glucosyl-heptosyl-heptosyl-kdo2-lipidA | cytosol | - | - | -
Geobacter metallireucens modelified lipid A transport via ABC system (periplasm) | ATP [cytosol] + H2O [cytosol] + Heptosyl-glucosyl-heptosyl-heptosyl-kdo2-lipidA [cytosol] → ADP [cytosol] + H+ [cytosol] + Phosphate [cytosol] + Heptosyl-glucosyl-heptosyl-heptosyl-kdo2-lipidA [periplasm] | several | - | WP_020589763.1 | -
Lipid A transport via ABC system (periplasm) | ATP [cytosol] + H2O [cytosol] + KDO(2)-lipid (A) [cytosol] → ADP [cytosol] + H+ [cytosol] + Phosphate [cytosol] + KDO(2)-lipid (A) [periplasm] | several | - | WP_020588248.1 or WP_020589763.1 | -
Lipid A transport via vector (periplasm to extracellular) | KDO(2)-lipid (A) [periplasm] → KDO(2)-lipid (A) [extracellular space] | several | - | - | -
Sedoheptulose 7-phosphate isomerase | Sedoheptulose 7-phosphate → D-Glycero-D-manno-heptose 7-phosphate | cytosol | 5.3.1.28 | WP_020589472.1 | -
D-glycero-D-manno-heptose 7-phosphate kinase | ATP + D-Glycero-D-manno-heptose 7-phosphate → ADP + D-Glycero-D-manno-heptose 1,7-bisphosphate + H+ | cytosol | - | WP_020589011.1 or WP_020589391.1 | -
D-glycero-D-manno-heptose 1,7-bisphosphate phosphatase | D-Glycero-D-manno-heptose 1,7-bisphosphate + H2O → D-Glycero-D-manno-heptose 1-phosphate + Phosphate | cytosol | - | WP_020586154.1 | -
D-glycero-D-manno-hepose 1-phosphate adenyltransferase | ATP + D-Glycero-D-manno-heptose 1-phosphate + H+ → ADP-D-glycero-D-manno-heptose + Diphosphate | cytosol | 2.7.7.70 | WP_020589011.1 or WP_020589391.1 | -
ADP-D-glycero-D-manno-heptose epimerase | ADP-D-glycero-D-manno-heptose → ADP-L-glycero-D-manno-heptose | cytosol | 5.1.3.20 | WP_020586781.1 | -
UDP-N-acetylglucosamine 3-dehydrogenase, NAD-dependent | NAD+ + UDP-N-acetyl-D-glucosamine ⇌ H+ + NADH + UDP-2-acetamido-2-deoxy-alpha-D-ribo-hexopyranos-3-ulose | cytosol | - | WP_020587303.1 | -
UDP-2-acetamido-2-deoxy-alpha-D-ribo-hexopyranos-3-ulose 3-aminotransferase | L-Glutamate + UDP-2-acetamido-2-deoxy-alpha-D-ribo-hexopyranos-3-ulose ⇌ 2-Oxoglutarate + UDP-2-N-acetylglucose-2,3-diamine | cytosol | - | WP_020587595.1 | -
UDP-4''-ketopentose:UDP-4-amino-4-deoxy-L-arabinose aminotransferase | L-Glutamate + UDP-4-keto-pyranose ⇌ 2-Oxoglutarate + Uridine 5''-diphospho-{beta}-4-deoxy-4-amino-L-arabinose | cytosol | 2.6.1.87 | WP_020587007.1 | -
UDP-L-Ara4N formyltransferase | 10-Formyltetrahydrofolate + Uridine 5''-diphospho-{beta}-4-deoxy-4-amino-L-arabinose → H+ + 5,6,7,8-Tetrahydrofolate + Uridine 5''-diphospho-{beta}-4-deoxy-4-formamido-L-arabinose | cytosol | 2.1.2.13 | WP_020587009.1 | -
UDP-glucuronate C-4'' decarboxylase | NAD+ + UDP-D-glucuronate → CO2 + NADH + UDP-4-keto-pyranose | cytosol | 1.1.1.305 | WP_020587009.1 | -

Genes: WP_020586781.1, WP_020588404.1, WP_083927948.1, WP_020589763.1, WP_020589011.1, WP_020589391.1, WP_020586154.1, WP_020588406.1, WP_020588405.1, WP_020589952.1, WP_020587570.1, WP_020587571.1, WP_020588248.1, WP_020588831.1, WP_020588417.1, WP_020589472.1, WP_020588416.1, WP_020588834.1, WP_020587303.1, WP_020587595.1, WP_020588833.1, WP_020586826.1, WP_020587009.1, WP_020587007.1, WP_020588062.1, WP_020587010.1, WP_020587008.1, WP_020589587.1